Pathway: Nitrogen metabolism - Methanochimaera problematica
KEGG pathway mefw00910
Organism: Methanochimaera problematica (Prokaryotes > Archaea > Methanobacteriota > Methanochimaera)
Derived from the reference map by orthology, which does not show that the pathway is active here.
Only part of this genome's gene assignments is listed here.
Class: Metabolism > Energy metabolism

Reactions
- Nitrogen => Ammonia. 16 ATP + Nitrogen + 8 Reduced ferredoxin + 8 H+ + 16 H2O <=> 16 Orthophosphate + 16 ADP + 8 Oxidized ferredoxin + 2 Ammonia + Hydrogen (R05185, EC 1.18.6.1). Catalysed by nitrogenase iron protein NifH: cfbC (F1737_01115).
- Carbamoyl phosphate => Carbamate. ATP + Carbamate <=> ADP + Carbamoyl phosphate (R01395, EC 2.7.2.2). Catalysed by carbamate kinase: arcC (F1737_09285).
- Ammonia => L-Glutamine. ATP + L-Glutamate + Ammonia <=> ADP + Orthophosphate + L-Glutamine (R00253, EC 6.3.1.2). Catalysed by glutamine synthetase: glnA (F1737_05420), F1737_06950.
- L-Glutamate <=> Ammonia. L-Glutamate + NAD+ + H2O <=> 2-Oxoglutarate + Ammonia + NADH + H+ (R00243, EC 1.4.1.3). Catalysed by glutamate dehydrogenase (NAD(P)+): F1737_01500.
- L-Glutamate <=> Ammonia. L-Glutamate + NADP+ + H2O <=> 2-Oxoglutarate + Ammonia + NADPH + H+ (R00248, EC 1.4.1.13, 1.4.1.3). Catalysed by glutamate dehydrogenase (NAD(P)+): F1737_01500; glutamate synthase (NADPH) small chain: gltA (F1737_02250).
- L-Glutamine => L-Glutamate. 2 L-Glutamate + NADP+ <=> L-Glutamine + 2-Oxoglutarate + NADPH + H+ (R00114, EC 1.4.1.13). Catalysed by glutamate synthase (NADPH) small chain: gltA.
- CO2 => HCO3-. HCO3- + H+ <=> CO2 + H2O (R10092, EC 4.2.1.1). Catalysed by carbonic anhydrase: F1737_00020, F1737_11305.
- Hydroxylamine => Ammonia. Ammonia + NAD+ + H2O <=> Hydroxylamine + NADH + H+ (R00143, EC 1.7.99.1). Catalysed by hydroxylamine reductase: hcp (F1737_02635).
